Organism: Rattus norvegicus (translated from human by orthology)

Regulation collected from pathway and interaction resources:
Prkaca inhibits [this gene product] [PhosphoSite, SIGNOR, iPTMnet; PMID 9529381]
Signalling regulators without a cited paper, each activates [this gene product]: Fn1 [Wang]
A0A0G2JSI8 regulates transcription of [this gene product] [HTRIdb; PMID 20610535]
Foxp3 regulates transcription of [this gene product] [HTRIdb; PMID 20554955]
Mef2c induces transcription of [this gene product] [Pavlidis2021; PMID 17875930]

Target: Myom2
Identifier: A0A8I6AC90